Organism: Pseudomonas pohangensis. Proteins placed by automatic annotation (unreviewed entries).

Sub-pathway: UDP-alpha-D-glucuronate from UDP-alpha-D-glucose
Step 1 of 1: UDP-glucose 6-dehydrogenase (EC 1.1.1.22). Genes: SAMN05216296_2686 (A0A1H2H191), SAMN05216296_3206 (A0A1H2HRC0)
  UDP-alpha-D-glucose + 2 NAD(+) + H2O = UDP-alpha-D-glucuronate + 2 NADH + 3 H(+) [RHEA:23596]

Pathway: UDP-alpha-D-glucuronate biosynthesis (nucleotide-sugar biosynthesis) in Pseudomonas pohangensis.
